One subsystem of Gut microbiome atlas model msp_1869, a genome-scale metabolic model of unclassified Holdemanella (metagenomic species pangenome msp_1869): 4 reactions.
The model file names no subsystems; reactions are grouped by the subsystem or pathway that their identifiers have in BiGG, VMH, KEGG or MetaCyc, so a group may be only a fragment of its pathway.

- Ribose 1-phosphate + 5-FU <-> Phosphate + H+ + 5-Fluorouridine in the cytosol. 5-fluorouridine:phosphate alpha-D-ribosyltransferase (EC 2.4.2.3), no gene assigned.
- ATP + 5-Fluorouridine <-> ADP + 5-Fluorouridine monophosphate in the cytosol. ATP:5-fluorouridine 5'-phosphotransferase (EC 2.7.1.48), no gene assigned.
- ATP + Floxuridine -> ADP + 5-Fluorodeoxyuridine monophosphate in the cytosol. ATP:5-fluorodeoxyuridine 5'-phosphotransferase (EC 2.7.1.21), no gene assigned.
- H2O + NAD + 6-Thioinosine 5'-monophosphate <-> NADH + H+ + 6-Thioxanthine 5'-monophosphate in the cytosol. 6-thioinosine 5'-monophosphate:NAD+ oxidoreductase (EC 1.1.1.205), no gene assigned.

Subsystem: Drug metabolism - other enzymes